EMBL GEMs Serinicoccus marinus DSM 15273: Inorganic Ion Transport and Metabolism
Organism: Serinicoccus marinus DSM 15273
36 reactions and 13 genes.
The model file names no subsystems; reactions are grouped by the subsystem or pathway that their identifiers have in BiGG, VMH, KEGG or MetaCyc, so a group may be only a fragment of its pathway.

reaction | equation | compartment | EC | gene rule | PMID
Calcium / sodium antiporter (1:1) | Calcium [cytosol] + Sodium [periplasm] <=> Sodium [cytosol] + Calcium [periplasm] | several | - | WP_022925474.1 | -
Chloride transport out via proton antiport (2:1) (periplasm) | H+ [cytosol] + 2 Chloride [periplasm] => 2 Chloride [cytosol] + H+ [periplasm] | several | - | - | -
FMNH2-dependent monooxygenase (methanesulfonate) | Reduced FMN + Methanesulfonate + O2 => Formaldehyde + FMN + H+ + H2O + Sulfite | cytosol | 1.14.14.5 | - | -
FMNH2-dependent monooxygenase (butanesulfonate) | Butanesulfonate + Reduced FMN + O2 => Butanal + FMN + H+ + H2O + Sulfite | cytosol | 1.14.14.5 | - | -
Iron (II) transport in via proton symport (periplasm) | Fe2+ [periplasm] + H+ [periplasm] => Fe2+ [cytosol] + H+ [cytosol] | several | - | WP_028131044.1 | -
Iron (+2) transport in via permease (no H+) | Fe2+ [periplasm] => Fe2+ [cytosol] | several | - | WP_084485191.1 | -
Fe-enterobactin transport via ABC system (periplasm) | ATP [cytosol] + H2O [cytosol] + Fe-enterobactin [periplasm] => ADP [cytosol] + Fe-enterobactin [cytosol] + H+ [cytosol] + Phosphate [cytosol] | several | 3.6.3.34 | - | -
Fe-enterobactin reduction (Fe(III)-unloading) | 2 Fe-enterobactin + Reduced riboflavin => 2 Enterochelin + 2 Fe2+ + 2 H+ + Riboflavin | cytosol | - | - | -
Enterochelin transport (secretion periplasm) | Enterochelin [periplasm] + H+ [periplasm] => H+ [cytosol] + Enterochelin [extracellular space] | several | - | - | -
Potassium transport out via proton antiport (periplasm) | Potassium [cytosol] + H+ [periplasm] => H+ [cytosol] + Potassium [periplasm] | several | - | WP_022925085.1 or WP_022925851.1 | -
Magnesium (Mg+2) ABC transporter (ubtake, periplasm) | ATP [cytosol] + H2O [cytosol] + Magnesium [periplasm] => ADP [cytosol] + H+ [cytosol] + Magnesium [cytosol] + Phosphate [cytosol] | several | 3.6.3.2 | WP_022925057.1 | -
Molybdate transport via ABC system (periplasm) | ATP [cytosol] + H2O [cytosol] + Molybdate [periplasm] => ADP [cytosol] + H+ [cytosol] + Molybdate [cytosol] + Phosphate [cytosol] | several | 3.6.3.29 | - | -
Sodium transport out via proton antiport (cytoplasm to periplasm) | Sodium [cytosol] + H+ [periplasm] => H+ [cytosol] + Sodium [periplasm] | several | - | WP_022925819.1 or WP_022925851.1 | -
Ammonia reversible transport (periplasm) | Ammonium [periplasm] <=> Ammonium [cytosol] | several | - | none (spontaneous) | -
Nickle (Ni+2) ABC transporter (periplasm) | ATP [cytosol] + H2O [cytosol] + Nickel [cytosol] => ADP [cytosol] + H+ [cytosol] + Phosphate [cytosol] + Nickel [periplasm] | several | 3.6.3.24 | WP_052327915.1 | -
Nickle (Ni+2) transport out via proton antiport (periplasm) | Nickel [cytosol] + H+ [periplasm] => H+ [cytosol] + Nickel [periplasm] | several | - | WP_022923647.1 | -
Nitrite transport in via proton symport, reversible (periplasm) | H+ [periplasm] + Nitrite [periplasm] <=> H+ [cytosol] + Nitrite [cytosol] | several | - | WP_022923834.1 | -
Salmochelin S4 Fe III transport via ABC system periplasm | ATP [cytosol] + H2O [cytosol] + Salmochelin-S4-Fe-III [periplasm] => ADP [cytosol] + H+ [cytosol] + Phosphate [cytosol] + Salmochelin-S4-Fe-III [cytosol] | several | - | - | -
Salmochelin S4 Fe III reduction Fe III unloading | Reduced riboflavin + 2 Salmochelin-S4-Fe-III => 2 Fe2+ + 2 H+ + Riboflavin + 2 Salmochelin-S4 | cytosol | - | - | -
Salmochelin S4 transport secretion periplasm | H+ [periplasm] + Salmochelin-S4 [periplasm] => H+ [cytosol] + Salmochelin-S4 [extracellular space] | several | - | - | -
Sulfate transport in via proton symport (periplasm to cytoplasm) | H+ [periplasm] + Sulfate [periplasm] => H+ [cytosol] + Sulfate [cytosol] | several | - | - | -
Cadmium (Cd+2) ABC transporter (periplasm) | ATP [cytosol] + Cadmium [cytosol] + H2O [cytosol] => ADP [cytosol] + H+ [cytosol] + Phosphate [cytosol] + Cadmium [periplasm] | several | 3.6.3.46 | WP_052327915.1 | -
Cadmium (+2) transport in via permease (no H+) | Cadmium [periplasm] => Cadmium [cytosol] | several | - | WP_084485191.1 | -
Cadmium (Cd+2) transport out via proton antiport (periplasm) | Cadmium [cytosol] + H+ [periplasm] => H+ [cytosol] + Cadmium [periplasm] | several | - | WP_022923647.1 | -
Cobalt (Co+2) ABC transporter (periplasm) | ATP [cytosol] + Co2+ [cytosol] + H2O [cytosol] => ADP [cytosol] + H+ [cytosol] + Phosphate [cytosol] + Co2+ [periplasm] | several | - | WP_052327915.1 | -
Cobalt transport in via permease (no H+) | Co2+ [periplasm] => Co2+ [cytosol] | several | - | WP_084485191.1 | -
Cobalt (Co+2) transport out via proton antiport (periplasm) | Co2+ [cytosol] + H+ [periplasm] => H+ [cytosol] + Co2+ [periplasm] | several | - | WP_022923647.1 | -
Copper (Cu+2) ABC transporter (periplasm) | ATP [cytosol] + Cu2+ [cytosol] + H2O [cytosol] => ADP [cytosol] + H+ [cytosol] + Phosphate [cytosol] + Cu2+ [periplasm] | several | 3.6.3.4 | WP_052327915.1 | -
Copper transport in via permease (no H+) | Cu2+ [periplasm] => Cu2+ [cytosol] | several | - | WP_084485191.1 | -
Manganese (Mn+2) transport out via proton antiport (periplasm) | Mn2+ [cytosol] + H+ [periplasm] => H+ [cytosol] + Mn2+ [periplasm] | several | - | WP_022923647.1 | -
Manganese transport in via permease (no H+) | Mn2+ [periplasm] => Mn2+ [cytosol] | several | - | WP_084485191.1 | -
Manganese Mn2 transport via ABC system periplasm | ATP [cytosol] + H2O [cytosol] + Mn2+ [periplasm] => ADP [cytosol] + H+ [cytosol] + Mn2+ [cytosol] + Phosphate [cytosol] | several | 3.6.3.35 | WP_022925612.1 and WP_022925613.1 and WP_022925614.1 | -
Zinc (Zn+2) ABC transporter, efflux (periplasm) | ATP [cytosol] + H2O [cytosol] + Zinc [cytosol] => ADP [cytosol] + H+ [cytosol] + Phosphate [cytosol] + Zinc [periplasm] | several | 3.6.3.5 | WP_052327915.1 | -
Zinc transport in via permease (no H+) | Zinc [periplasm] => Zinc [cytosol] | several | - | WP_084485191.1 | -
Zinc (Zn+2) transport out via proton antiport (periplasm) | Zinc [cytosol] + H+ [periplasm] => H+ [cytosol] + Zinc [periplasm] | several | - | WP_022923647.1 | -
Zinc (Zn+2) transport via ABC system (periplasm) | ATP [cytosol] + H2O [cytosol] + Zinc [periplasm] => ADP [cytosol] + H+ [cytosol] + Phosphate [cytosol] + Zinc [cytosol] | several | 3.6.3.5 | WP_022925612.1 and WP_022925613.1 and WP_022925614.1 | -

Genes: WP_022925474.1, WP_052327915.1, WP_022923647.1, WP_084485191.1, WP_028131044.1, WP_022925085.1, WP_022925851.1, WP_022925057.1, WP_022925612.1, WP_022925613.1, WP_022925614.1, WP_022925819.1, WP_022923834.1